One subsystem of 1769779.3 (emmamglass/ProbioticsAndWomensHealth), a genome-scale metabolic model of Microbulbifer aggregans: 3 reactions and 2 genes.
The model file names no subsystems; reactions are grouped by the subsystem or pathway that their identifiers have in BiGG, VMH, KEGG or MetaCyc, so a group may be only a fragment of its pathway.
Identifiers like pfg:AB870_00235 are KEGG genes, often of other species, which seem to stand in for this genome's matching genes.

1. R07385, EC 3.1.4.4
   Plasmenylethanolamine + H2O <-> 2-Acyl-1-(1-alkenyl)-sn-glycero-3-phosphate + H+ + Aminoethanol  (cytosol)
   Genes: pfg:AB870_00235

2. Plasmanylcholine 2-acylhydrolase, EC 3.1.1.4
   1-Radyl-2-acyl-sn-glycero-3-phosphocholine + H2O <-> 1-Alkyl-sn-glycero-3-phosphocholine + Carboxylic acid + H+  (cytosol)
   Genes: micc:AUP74_00090

3. Plasmenylethanolamine 2-acylhydrolase, EC 3.1.1.4
   H2O + Plasmenylethanolamine <-> 1-Alkenylglycerophosphoethanolamine + Carboxylic acid + H+  (cytosol)
   Genes: micc:AUP74_00090

Subsystem: Ether lipid metabolism